Pathway: Aminobenzoate degradation - Mycobacteroides chelonae
KEGG pathway mche00627
Organism: Mycobacteroides chelonae (Prokaryotes > Bacteria > Actinomycetota > Mycobacteroides)
Genes are placed on KEGG's reference pathway by orthology. The organism may not use every step.
Only part of this genome's gene assignments is listed here.
Class: Metabolism > Xenobiotics biodegradation and metabolism

Reactions:
  Parathion => Paraoxon. Parathion + [Reduced NADPH---hemoprotein reductase] + Oxygen <=> Paraoxon + [Oxidized NADPH---hemoprotein reductase] + Sulfur + H2O (R05259, EC 1.14.14.1). Catalysed by cytochrome P450 / NADPH-cytochrome P450 reductase: BB28_22565.
  Crotonoyl-CoA => (S)-3-Hydroxybutanoyl-CoA. (S)-3-Hydroxybutanoyl-CoA <=> Crotonoyl-CoA + H2O (R03026, EC 4.2.1.17). Catalysed by enoyl-CoA hydratase: BB28_13665.
  Benzamide => Benzoate. Benzamide + H2O <=> Benzoate + Ammonia (R05590, EC 3.5.1.4). Catalysed by amidase: BB28_03470, BB28_09105.
